5-phospho-alpha-D-ribose 1-diphosphate biosynthesis in Thermococcus gorgonarius

Class: Metabolic intermediate biosynthesis. Proteins placed by automatic annotation (unreviewed entries).

Sub-pathway: 5-phospho-alpha-D-ribose 1-diphosphate from D-ribose 5-phosphate (route I)
Step 1 of 1: ribose-phosphate diphosphokinase (EC 2.7.6.1). Genes: prs (A3K92_00390, A0A2Z2M388)
  D-ribose 5-phosphate + ATP = 5-phospho-alpha-D-ribose 1-diphosphate + AMP + H(+) [RHEA:15609]
